Glutathione metabolism - Companilactobacillus allii
KEGG pathway lalw00480
Organism: Companilactobacillus allii (Prokaryotes > Bacteria > Bacilli > Companilactobacillus)
The steps and any description are KEGG's general ones. This genome's genes are matched to them by orthology.
Class: Metabolism > Metabolism of other amino acids

## Reactions
* NADPH + Glutathione disulfide => NADP+ + Glutathione. 2 Glutathione + NADP+ <=> Glutathione disulfide + NADPH + H+ (R00115, EC 1.8.1.7). Catalysed by glutathione reductase (NADPH): BTM29_00685, BTM29_08805.
* Glutathione => Glutathione disulfide. Hydrogen peroxide + 2 Glutathione <=> Glutathione disulfide + 2 H2O (R00274, EC 1.11.1.9). Catalysed by glutathione peroxidase: BTM29_04935.
* Cys-Gly => Glycine + L-Cysteine. Cys-Gly + H2O <=> L-Cysteine + Glycine (R00899, EC 3.4.11.2). Catalysed by aminopeptidase N: BTM29_03860.
* R-S-Cysteinylglycine => S-Substituted L-cysteine + Glycine. R-S-Cysteinylglycine + H2O <=> S-Substituted L-cysteine + Glycine (R04951, EC 3.4.11.2). Catalysed by aminopeptidase N: BTM29_03860.
* NADP+ => NADPH. 6-Phospho-D-gluconate + NADP+ <=> D-Ribulose 5-phosphate + CO2 + NADPH + H+ (R01528, EC 1.1.1.44). Catalysed by 6-phosphogluconate dehydrogenase: BTM29_05330, BTM29_08285, BTM29_11995.
* NADP+ => NADPH. beta-D-Glucose 6-phosphate + NADP+ <=> D-Glucono-1,5-lactone 6-phosphate + NADPH + H+ (R02736, EC 1.1.1.363, 1.1.1.49). Catalysed by glucose-6-phosphate 1-dehydrogenase: BTM29_00165.
* L-Ornithine => Putrescine. L-Ornithine <=> Putrescine + CO2 (R00670, EC 4.1.1.17). Catalysed by ornithine decarboxylase: BTM29_12325.

## Compounds on the reference map, across all species
NADPH; NADP+; Acetyl-CoA; L-Glutamate; Glycine; Glutathione; Ascorbate; L-Ornithine; L-Cysteine; Glutathione disulfide; Putrescine; L-Amino acid; Spermidine; gamma-L-Glutamyl-L-cysteine; Spermine; RX; Cys-Gly; Cadaverine; 5-Oxoproline; Trypanothione; R-S-Glutathione; Trypanothione disulfide; Bis-gamma-glutamylcystine; (5-L-Glutamyl)-L-amino acid; Dehydroascorbate; S-Substituted L-cysteine; S-Substituted N-acetyl-L-cysteine; R-S-Cysteinylglycine; Glutathionylspermidine; Glutathionylspermine; Bis(glutathionyl)spermine; Bis(glutathionyl)spermine disulfide; Aminopropylcadaverine; Glutathionylaminopropylcadaverine; Homotrypanothione; Homotrypanothione disulfide; Tryparedoxin; Tryparedoxin disulfide

## Related pathways
* Arginine biosynthesis; Alanine, aspartate and glutamate metabolism; Cysteine and methionine metabolism; Taurine and hypotaurine metabolism; Cyanoamino acid metabolism
